Murein Recycling in Novosphingobium subterraneum DSM 12447
Subsystem of EMBL GEMs Novosphingobium subterraneum DSM 12447, a genome-scale metabolic model of Novosphingobium subterraneum DSM 12447. It holds 27 reactions and 19 genes.
The model file names no subsystems; reactions are grouped by the subsystem or pathway that their identifiers have in BiGG, VMH, KEGG or MetaCyc, so a group may be only a fragment of its pathway.

- H2O + Three disacharide linked murein units (tetrapeptide crosslinked tetrapeptide (A2pm->D-ala) & tetrapeptide corsslinked tetrapeptide (A2pm->D-ala)) (middle of chain) → Three disacharide linked murein units (tetrapeptide crosslinked tetrapeptide (A2pm->D-ala), one uncrosslinked tetrapaptide) (middle of chain) in the periplasm. Murein D,D-endopeptidase (murein4px4px4p) (periplasm), no gene assigned.
- Three disacharide linked murein units (tetrapeptide crosslinked tetrapeptide (A2pm->D-ala), one uncrosslinked tetrapaptide) (middle of chain) → N-Acetyl-D-glucosamine(anhydrous)N-Acetylmuramyl-tetrapeptide + Two disacharide linked murein units, tetrapeptide corsslinked tetrapeptide (A2pm->D-ala) (middle of chain) in the periplasm. Murein lytic transglycosylase (murein4px4p4p) (periplasm), encoded by WP_039331883.1 or WP_039332005.1 or WP_039332458.1 or WP_039334812.1 or WP_039337782.1 or WP_082013219.1.
- N-Acetyl-D-glucosamine(anhydrous)N-Acetylmuramyl-tetrapeptide + H2O → L-alanine-D-glutamate-meso-2,6-diaminoheptanedioate-D-alanine + N-Acetyl-D-glucosamine(anhydrous)N-Acetylmuramic acid in the periplasm. N-Acetyl-D-glucosamine(anhydrous)N-Acetylmuramyl-tetrapeptide amidase (periplasm), encoded by WP_039331387.1.
- ATP [cytosol] + H2O [cytosol] + L-alanine-D-glutamate-meso-2,6-diaminoheptanedioate-D-alanine [periplasm] → L-alanine-D-glutamate-meso-2,6-diaminoheptanedioate-D-alanine [cytosol] + ADP [cytosol] + H+ [cytosol] + Phosphate [cytosol]. Tetrapeptide (LalaDgluMdapDala) transport via ABC system (periplasm), no gene assigned.
- L-alanine-D-glutamate-meso-2,6-diaminoheptanedioate-D-alanine + H2O → L-alanine-D-glutamate-meso-2,6-diaminoheptanedioate + D-Alanine in the cytosol. Tetrapeptide L,D-carboxypeptidase, encoded by WP_039334775.1.
- L-alanine-D-glutamate-meso-2,6-diaminoheptanedioate + ATP + UDP-N-acetylmuramate → ADP + H+ + Phosphate + UDP-N-acetylmuramoyl-L-alanyl-D-gamma-glutamyl-meso-2,6-diaminopimelate in the cytosol. UDP-N-acetylmuramate:L-alanyl-gamma-D-glutamyl-meso-diaminopimelate ligase, no gene assigned.
- N-Acetyl-D-glucosamine(anhydrous)N-Acetylmuramic acid [periplasm] + H+ [periplasm] → N-Acetyl-D-glucosamine(anhydrous)N-Acetylmuramic acid [cytosol] + H+ [cytosol]. GlcNAc-anhMurNAc transport in via proton symport (periplasm), encoded by WP_039334300.1.
- N-Acetyl-D-glucosamine(anhydrous)N-Acetylmuramic acid + H2O → N-Acetyl-D-glucosamine + 1,6-anhydrous-N-Acetylmuramate in the cytosol. N-Acetyl-D-glucosamine(anhydrous)N-Acetylmuramyl beta -1,4-N-acetylglucosaminidase, encoded by WP_039334195.1 or WP_082013280.1.
- N-Acetyl-D-glucosamine + ATP → N-Acetyl-D-glucosamine 6-phosphate + ADP + H+ in the cytosol. N-acetylglucosamine kinase (EC 2.7.1.59), no gene assigned.
- 1,6-anhydrous-N-Acetylmuramate + ATP + H2O → N-acetylmuramate 6-phosphate + ADP + H+ in the cytosol. 1,6-anhydrous-N-Acetylmuramate kinase, no gene assigned.
- N-Acetyl-D-glucosamine(anhydrous)N-Acetylmuramyl-tetrapeptide [periplasm] + H+ [periplasm] → N-Acetyl-D-glucosamine(anhydrous)N-Acetylmuramyl-tetrapeptide [cytosol] + H+ [cytosol]. GlcNAc-anhMurNAc tetrapeptide transport in via proton symport (periplasm), encoded by WP_039334300.1.
- N-Acetyl-D-glucosamine(anhydrous)N-Acetylmuramyl-tetrapeptide + H2O → L-alanine-D-glutamate-meso-2,6-diaminoheptanedioate-D-alanine + N-Acetyl-D-glucosamine(anhydrous)N-Acetylmuramic acid in the cytosol. N-Acetyl-D-glucosamine(anhydrous)N-Acetylmuramyl-tetrapeptide amidase, encoded by WP_039336291.1.
- N-Acetyl-D-glucosamine(anhydrous)N-Acetylmuramyl-tetrapeptide + H2O → D-Alanine + N-Acetyl-D-glucosamine(anhydrous)N-Acetylmuramyl-tripeptide in the cytosol. N-Acetyl-D-glucosamine(anhydrous)N-Acetylmuramyl-tetrapeptide L,D-carboxypeptidase, encoded by WP_039334775.1.
- N-Acetyl-D-glucosamine(anhydrous)N-Acetylmuramyl-tripeptide + H2O → L-alanine-D-glutamate-meso-2,6-diaminoheptanedioate + N-Acetyl-D-glucosamine(anhydrous)N-Acetylmuramic acid in the cytosol. N-Acetyl-D-glucosamine(anhydrous)N-Acetylmuramyl-tripeptide amidase, encoded by WP_039336291.1.
- N-Acetyl-D-glucosamine(anhydrous)N-Acetylmuramyl-tripeptide + H2O → N-Acetyl-D-glucosamine + 1,6-anhydrous-N-Acetylmuramyl-tripeptide in the cytosol. N-Acetyl-D-glucosamine(anhydrous)N-Acetylmuramyl-tripeptide beta -1,4-N-acetylglucosaminidase, encoded by WP_039334195.1 or WP_082013280.1.
- 1,6-anhydrous-N-Acetylmuramyl-tripeptide + H2O → L-alanine-D-glutamate-meso-2,6-diaminoheptanedioate + 1,6-anhydrous-N-Acetylmuramate in the cytosol. Anhydrous-N-Acetylmuramyl-tripeptide amidase, encoded by WP_039336291.1.
- N-Acetyl-D-glucosamine(anhydrous)N-Acetylmuramyl-tetrapeptide + H2O → N-Acetyl-D-glucosamine + 1,6-anhydrous-N-Acetylmuramyl-tetrapeptide in the cytosol. N-Acetyl-D-glucosamine(anhydrous)N-Acetylmuramyl-tetrapeptide beta -1,4-N-acetylglucosaminidase, encoded by WP_039334195.1 or WP_082013280.1.
- 1,6-anhydrous-N-Acetylmuramyl-tetrapeptide + H2O → L-alanine-D-glutamate-meso-2,6-diaminoheptanedioate-D-alanine + 1,6-anhydrous-N-Acetylmuramate in the cytosol. Anhydrous-N-Acetylmuramyl-tetrapeptide amidase, encoded by WP_039336291.1.
- 1,6-anhydrous-N-Acetylmuramyl-tetrapeptide + H2O → D-Alanine + 1,6-anhydrous-N-Acetylmuramyl-tripeptide in the cytosol. Anhydrous-N-Acetylmuramyl-tetrapeptide L,D-carboxypeptidase, encoded by WP_039334775.1.
- H2O + Two disacharide linked murein units, tetrapeptide corsslinked tetrapeptide (A2pm->D-ala) (middle of chain) → Two linked disacharide tetrapeptide murein units (uncrosslinked, middle of chain) in the periplasm. Murein D,D-endopeptidase (murein4px4p) (periplasm), no gene assigned.
- Two linked disacharide tetrapeptide murein units (uncrosslinked, middle of chain) → 2 N-Acetyl-D-glucosamine(anhydrous)N-Acetylmuramyl-tetrapeptide in the periplasm. Murein lytic transglycosylase (murein4p4p) (periplasm), encoded by WP_039331883.1 or WP_039332005.1 or WP_039332458.1 or WP_039334812.1 or WP_039337782.1 or WP_082013219.1.
- H2O + Two disacharide linked murein units, pentapeptide corsslinked tripeptide (A2pm->A2pm) (middle of chain) → Two linked disacharide pentapeptide and tripeptide murein units (uncrosslinked, middle of chain) in the periplasm. Murein L,D-endopeptidase (murein5px3p) (periplasm), encoded by WP_039331706.1 or WP_039333022.1 or WP_039333278.1 or WP_039336123.1 or WP_052241995.1 or WP_052242146.1 or WP_082013507.1.
- Two linked disacharide tetrapeptide and tripeptide murein units (uncrosslinked, middle of chain) → N-Acetyl-D-glucosamine(anhydrous)N-Acetylmuramyl-tripeptide + N-Acetyl-D-glucosamine(anhydrous)N-Acetylmuramyl-tetrapeptide in the periplasm. Murein lytic transglycosylase (murein4p3p) (periplasm), encoded by WP_039331883.1 or WP_039332005.1 or WP_039332458.1 or WP_039334812.1 or WP_039337782.1 or WP_082013219.1.
- N-Acetyl-D-glucosamine(anhydrous)N-Acetylmuramyl-tripeptide + H2O → L-alanine-D-glutamate-meso-2,6-diaminoheptanedioate + N-Acetyl-D-glucosamine(anhydrous)N-Acetylmuramic acid in the periplasm. N-Acetyl-D-glucosamine(anhydrous)N-Acetylmuramyl-tripeptide amidase (periplasm), encoded by WP_039331387.1.
- ATP [cytosol] + H2O [cytosol] + L-alanine-D-glutamate-meso-2,6-diaminoheptanedioate [periplasm] → L-alanine-D-glutamate-meso-2,6-diaminoheptanedioate [cytosol] + ADP [cytosol] + H+ [cytosol] + Phosphate [cytosol]. Tripeptide (LalaDgluMdap) transport via ABC system (periplasm), no gene assigned.
- N-Acetyl-D-glucosamine(anhydrous)N-Acetylmuramyl-tripeptide [periplasm] + H+ [periplasm] → N-Acetyl-D-glucosamine(anhydrous)N-Acetylmuramyl-tripeptide [cytosol] + H+ [cytosol]. GlcNAc-anhMurNAc tripeptide transport in via proton symport (periplasm), encoded by WP_039334300.1.
- Two linked disacharide tripeptide murein units (uncrosslinked, middle of chain) → 2 N-Acetyl-D-glucosamine(anhydrous)N-Acetylmuramyl-tripeptide in the periplasm. Murein lytic transglycosylase (murein3p3p) (periplasm), encoded by WP_039331883.1 or WP_039332005.1 or WP_039332458.1 or WP_039334812.1 or WP_039337782.1 or WP_082013219.1.